Transport, Outer Membrane in Micromonospora auratinigra DSM 44815
Subsystem of EMBL GEMs Micromonospora auratinigra DSM 44815, a genome-scale metabolic model of Micromonospora auratinigra DSM 44815. It holds 11 reactions and 1 gene.
The model file names no subsystems; reactions are grouped by the subsystem or pathway that their identifiers have in BiGG, VMH, KEGG or MetaCyc, so a group may be only a fragment of its pathway.

- 3,4-Dihydroxybenzoate [extracellular space] <-> 3,4-Dihydroxybenzoate [periplasm]. 3,4DHBZt2, no gene assigned.
- 4-Hydroxybenzaldehyde [extracellular space] <-> 4-Hydroxybenzaldehyde [periplasm]. 4-hydroxybenzaldehyde transport via diffusion (extracellular to periplasm), no gene assigned.
- Adenosine [extracellular space] <-> Adenosine [periplasm]. Adenosine transport via diffusion (extracellular to periplasm), no gene assigned.
- Benzaldehyde [periplasm] <-> Benzaldehyde [extracellular space]. Benzaldehyde transport via diffusion (Extra-organism to periplasm), no gene assigned.
- Deoxyadenosine [extracellular space] <-> Deoxyadenosine [periplasm]. Deoxyadenosine transport via diffusion (extracellular to periplasm), no gene assigned.
- Deoxycytidine [extracellular space] <-> Deoxycytidine [periplasm]. Deoxycytidine transport via diffusion (extracellular to periplasm), no gene assigned.
- Fe-enterobactin [extracellular space] + H+ [periplasm] -> H+ [cytosol] + Fe-enterobactin [periplasm]. Fe-enterobactin transport via ton system (extracellular), no gene assigned.
- 4-Hydroxyphenylacetate [extracellular space] <-> 4-Hydroxyphenylacetate [periplasm]. 4-hydroxyphenylacetate transport via diffusion (extracellular to periplasm), encoded by WP_091659704.1.
- Protoheme [periplasm] -> Protoheme [extracellular space]. Protoheme transport irreversible out via diffusion (periplasm to extracellular), no gene assigned.
- P-methyltoluene [extracellular space] <-> P-methyltoluene [periplasm]. P Xylt1, no gene assigned.
- Uridine [extracellular space] <-> Uridine [periplasm]. Uridine transport via diffusion (extracellular to periplasm), no gene assigned.